A KEGG organism pathway
Organism: Polynucleobacter wuianus (Prokaryotes > Bacteria > Betaproteobacteria > Polynucleobacter)
Derived from the reference map by orthology, which does not show that the pathway is active here.

Reaction sequence 1
1. D-Glucose 1-phosphate => dTDP-glucose. dTTP + D-Glucose 1-phosphate <=> Diphosphate + dTDP-glucose (R02328, EC 2.7.7.24). Catalysed by glucose-1-phosphate thymidylyltransferase: A8O14_01365.
2. dTDP-glucose => dTDP-4-oxo-6-deoxy-D-glucose. dTDP-glucose <=> dTDP-4-oxo-6-deoxy-D-glucose + H2O (R06513, EC 4.2.1.46). Catalysed by dTDP-glucose 4,6-dehydratase: A8O14_01355.
3. dTDP-4-oxo-6-deoxy-D-glucose <=> dTDP-4-dehydro-beta-L-rhamnose (R06514, EC 5.1.3.13). Catalysed by dTDP-4-dehydrorhamnose 3,5-epimerase: A8O14_01370.
4. dTDP-4-dehydro-beta-L-rhamnose => dTDP-L-rhamnose. dTDP-L-rhamnose + NADP+ <=> dTDP-4-dehydro-beta-L-rhamnose + NADPH + H+ (R02777, EC 1.1.1.133). Catalysed by dTDP-4-dehydrorhamnose reductase: A8O14_01360.

Further reactions
  D-Glucose 1-phosphate <=> D-Glucose 6-phosphate (R08639, EC 5.4.2.2). Catalysed by phosphomannomutase / phosphoglucomutase: A8O14_06015.
  1D-myo-Inositol 3-phosphate => myo-Inositol. 1D-myo-Inositol 3-phosphate + H2O <=> myo-Inositol + Orthophosphate (R01187, EC 3.1.3.25). Catalysed by myo-inositol-1(or 4)-monophosphatase: A8O14_05735.

This pathway is Streptomycin biosynthesis - Polynucleobacter wuianus.
KEGG pathway pwu00521
Class: Metabolism > Biosynthesis of other secondary metabolites

Modules complete in this genome
  dTDP-L-Rha biosynthesis, Glc-1P => dTDP-L-Rha (M00793)
